Tryptophan metabolism in unclassified Lachnoclostridium (metagenomic species pangenome msp_1437)
Subsystem of Gut microbiome atlas model msp_1437, a genome-scale metabolic model of unclassified Lachnoclostridium (metagenomic species pangenome msp_1437). It holds 5 reactions.
The model file names no subsystems; reactions are grouped by the subsystem or pathway that their identifiers have in BiGG, VMH, KEGG or MetaCyc, so a group may be only a fragment of its pathway.

1. N-Formylanthranilate amidohydrolase (rxn00729), EC 3.5.1.9
   H2O + Formylanthranilate <=> Formate + H+ + Anthranilate  (cytosol)

2. N-Formyl-L-kynurenine amidohydrolase (rxn01437), EC 3.5.1.9
   H2O + N-Formylkynurenine <=> Formate + H+ + L-Kynurenine  (cytosol)

3. Aryl-formylamine amidohydrolase (rxn03362), EC 3.5.1.9
   H2O + 5-Hydroxy-N-formylkynurenine <=> Formate + H+ + 5-Hydroxykynurenine  (cytosol)

4. Indole-3-acetaldehyde:NAD+ oxidoreductase (rxn01937), EC 1.2.1.3
   H2O + NAD + Indoleacetaldehyde => NADH + 2 H+ + Indoleacetate  (cytosol)

5. 5-Hydroxyindoleacetaldehyde:NAD+ oxidoreductase (rxn03354), EC 1.2.1.3
   H2O + NAD + 5-Hydroxyindoleacetaldehyde => NADH + 2 H+ + 5-Hydroxyindoleacetate  (cytosol)